L-aspartate degradation II

Organism: Zea mays B97
Source: MaizeGDB_E2P2_B97 E2P2 pathway table (computationally predicted pathway/genome database)

Identifier: MALATE-ASPARTATE-SHUTTLE-PWY
Pathway class: Generation of Precursor Metabolites and Energy
Evidence in the reference record: computational

Summary (from the reference record of this pathway):
In this eukaryotic route of aspartate degradation, aspartate is converted to malate as part of the reversible malate-aspartate shuttle. This pathway spans the mitochondrial and cytoplasmic spaces, transferring reducing equivalents across the mitochondrial membrane. It is one of several shuttle mechanisms used to transfer electrons from cytosolic NADH produced by glycolysis into the mitochondrion, because NADH itself cannot cross the inner mitochondrial membrane. Inside the mitochondrion, NADH can be oxidized by the electron transport chain to produce ATP.

In the cytosolic reactions of this shuttle shown here, oxaloacetate produced by transamination of aspartate is reduced to malate by electrons from NADH. Malate is transported into the mitochondrial matrix via the malate-α-ketoglutarate carrier. There, malate is oxidized by NAD+ back to oxaloacetate, forming NADH. Mitochondrial oxaloacetate (which also does not readily cross the inner mitochondrial membrane) is transaminated to aspartate, which can be transported back to the cytosol via the glutamate-aspartate carrier. In the cytosol, oxaloacetate is regenerated by transamination of aspartate. Because this shuttle is reversible, electrons from NADH are brought into the mitochondrion when the NADH/NAD+ ratio is higher in the cytosol than in the mitochondrial matrix. The malate-aspartate shuttle yields approximately 3 molecules of ATP per molecule of cytosolic NADH [Voet04].

In mammals, this shuttle is found in liver, heart and kidney. The malate-aspartate shuttle may be present in fungi [PMID 14622413]. In plants, however, a malate/oxaloacetate shuttle has been described [PMID 14671011].

In another route of aspartate degradation in eukaryotes and prokaryotes, aspartate is converted to the corresponding keto acid, oxaloacetate (a TCA cycle I (prokaryotic) intermediate), by the transamination reaction shown here (see pathway L-aspartate degradation I). This reversible reaction also biosynthesizes aspartate (see pathway L-aspartate biosynthesis). In addition, aspartate is a precursor for many other compounds including lysine, threonine, methionine and NAD+ (see aspartate superpathway and pathway L-aspartate biosynthesis). In mammals and most land vertebrates, aspartate can also be degraded by entering the urea cycle at the point of citrulline, and is ultimately converted to fumarate (see pathway urea cycle). In prokaryotes, aspartate can be degraded to fumarate by aspartate ammonia-lyase (see pathway L-glutamate degradation II).

Steps:
1. L-aspartate + 2-oxoglutarate <=> oxaloacetate + L-glutamate (EC 2.6.1.1; ASPAMINOTRANS-RXN)
   enzyme: aspartate transaminase, encoded by Zm00018ab095210, Zm00018ab151040, Zm00018ab157420, Zm00018ab183450, Zm00018ab248760, Zm00018ab268940, Zm00018ab360900, Zm00018ab365960
2. oxaloacetate + NADH + H+ <=> (S)-malate + NAD+ (EC 1.1.1.37; MALATE-DEH-RXN)
   enzyme: (S)-malate dehydrogenase (NAD(+), oxaloacetate-forming), encoded by Zm00018ab043420, Zm00018ab048290, Zm00018ab061510, Zm00018ab076640, Zm00018ab138650, Zm00018ab159910, Zm00018ab163640, Zm00018ab186080, Zm00018ab230450, Zm00018ab310640, Zm00018ab344120, Zm00018ab348230, Zm00018ab361210

Genes (21): Zm00018ab095210, Zm00018ab151040, Zm00018ab157420, Zm00018ab183450, Zm00018ab248760, Zm00018ab268940, Zm00018ab360900, Zm00018ab365960, Zm00018ab043420, Zm00018ab048290, Zm00018ab061510, Zm00018ab076640, Zm00018ab138650, Zm00018ab159910, Zm00018ab163640, Zm00018ab186080, Zm00018ab230450, Zm00018ab310640, Zm00018ab344120, Zm00018ab348230, Zm00018ab361210
